Menaquinone biosynthesis in Marinobacterium lacunae

Class: Quinol/quinone metabolism. Proteins placed by automatic annotation (unreviewed entries).

Sub-pathway: menaquinol from 1,4-dihydroxy-2-naphthoate
Step 2 of 2: demethylmenaquinone methyltransferase (EC 2.1.1.163); 2-methoxy-6-polyprenyl-1,4-benzoquinol methylase (EC 2.1.1.201). Genes: ubiE (ADIMK_0799, A0A081G2U2)
  a 2-demethylmenaquinol + S-adenosyl-L-methionine = a menaquinol + S-adenosyl-L-homocysteine + H(+) [RHEA:42640]
  a 2-methoxy-6-(all-trans-polyprenyl)benzene-1,4-diol + S-adenosyl-L-methionine = a 5-methoxy-2-methyl-3-(all-trans-polyprenyl)benzene-1,4-diol + S-adenosyl-L-homocysteine + H(+) [RHEA:28286]
